Folate Metabolism in Fibrobacter intestinalis ATCC 43854
Subsystem of EMBL GEMs Fibrobacter intestinalis ATCC 43854, a genome-scale metabolic model of Fibrobacter intestinalis ATCC 43854. It holds 7 reactions and 4 genes.
The model file names no subsystems; reactions are grouped by the subsystem or pathway that their identifiers have in BiGG, VMH, KEGG or MetaCyc, so a group may be only a fragment of its pathway.

1. Glycolaldehyde dehydrogenase (GCALDD), EC 1.2.1.21
   Glycolaldehyde + H2O + NAD+ => Glycolate + 2 H+ + NADH  (cytosol)

2. Methylenetetrahydrofolate dehydrogenase (NADP) (MTHFD), EC 1.5.1.5
   5,10-Methylenetetrahydrofolate + NADP+ <=> 5,10-Methenyltetrahydrofolate + NADPH  (cytosol)
   Genes: WP_078776648.1

3. Methenyltetrahydrofolate cyclohydrolase (MTHFC), EC 3.5.4.9
   H2O + 5,10-Methenyltetrahydrofolate <=> 10-Formyltetrahydrofolate + H+  (cytosol)
   Genes: WP_078776648.1

4. Formyltetrahydrofolate deformylase (FTHFD), EC 3.5.1.10
   10-Formyltetrahydrofolate + H2O => Formate + H+ + 5,6,7,8-Tetrahydrofolate  (cytosol)
   Genes: WP_073303259.1

5. Methylenetetrahydrofolate dehydrogenase  NAD (MTHFD2i), EC 1.5.1.15
   5,10-Methylenetetrahydrofolate + NAD+ => 5,10-Methenyltetrahydrofolate + NADH  (cytosol)
   Genes: WP_078776593.1 or WP_078776648.1

6. Dihydrofolate reductase (DHFOR2)
   7,8-Dihydrofolate + NADP+ <=> NADPH + Folate  (cytosol)
   Genes: WP_078775396.1

7. Folate reductase (FOLR2), EC 1.5.1.3
   NADPH + Folate => 7,8-Dihydrofolate + NADP+  (cytosol)
   Genes: WP_078775396.1

Genes: WP_078775396.1, WP_073303259.1, WP_078776648.1, WP_078776593.1